A KEGG organism pathway
Organism: Capra hircus (goat) (Eukaryotes > Animals > Mammals > Artiodactyla)
Genes are placed on KEGG's reference pathway by orthology. The organism may not use every step.

[Reaction sequence 1]
1. Propanoyl-CoA => (S)-Methylmalonyl-CoA. ATP + Propanoyl-CoA + HCO3- <=> ADP + Orthophosphate + (S)-Methylmalonyl-CoA (R01859, EC 6.4.1.3). Catalysed by propionyl-CoA carboxylase alpha subunit: PCCA (102191627); propionyl-CoA carboxylase beta subunit: PCCB (102191181).
2. (S)-Methylmalonyl-CoA => (R)-Methylmalonyl-CoA. (R)-Methylmalonyl-CoA <=> (S)-Methylmalonyl-CoA (R02765, EC 5.1.99.1). Catalysed by methylmalonyl-CoA/ethylmalonyl-CoA epimerase: MCEE (102181903).
3. (R)-Methylmalonyl-CoA <=> Succinyl-CoA (R00833, EC 5.4.99.2). Catalysed by methylmalonyl-CoA mutase: MMUT (102189256).

[Reaction sequence 2 (genes listed for only part of it)]
1. D-Ribulose 1,5-bisphosphate => 2-Phosphoglycolate + 3-Phospho-D-glycerate. Reaction R03140. No gene is listed for this step.
2. 2-Phosphoglycolate => Glycolate. 2-Phosphoglycolate + H2O <=> Glycolate + Orthophosphate (R01334, EC 3.1.3.18). Catalysed by phosphoglycolate phosphatase: PGP (102169957).
3. Glycolate + Oxygen <=> Glyoxylate + Hydrogen peroxide (R00475, EC 1.1.3.15). Catalysed by (S)-2-hydroxy-acid oxidase: HAO2 (102174892), HAO1 (102176436).
4. Hydrogen peroxide => Oxygen. 2 Hydrogen peroxide <=> Oxygen + 2 H2O (R00009, EC 1.11.1.6). Catalysed by catalase: CAT (100860855).
5. From the product of step 3: Glyoxylate + L-Glutamate => 2-Oxoglutarate + Glycine. Glycine + 2-Oxoglutarate <=> Glyoxylate + L-Glutamate (R00372, EC 2.6.1.44). Catalysed by alanine-glyoxylate transaminase / (R)-3-amino-2-methylpropionate-pyruvate transaminase: AGXT2 (102176828); alanine-glyoxylate transaminase / serine-glyoxylate transaminase / serine-pyruvate transaminase: AGXT (102187185).
  Alternative to step 5: Glyoxylate => Glycine. L-Alanine + Glyoxylate <=> Pyruvate + Glycine (R00369, EC 2.6.1.44). Catalysed by alanine-glyoxylate transaminase / (R)-3-amino-2-methylpropionate-pyruvate transaminase: AGXT2; alanine-glyoxylate transaminase / serine-glyoxylate transaminase / serine-pyruvate transaminase: AGXT.
6. Glycine => L-Serine. 5,10-Methylenetetrahydrofolate + Glycine + H2O <=> Tetrahydrofolate + L-Serine (R00945, EC 2.1.2.1). Catalysed by glycine hydroxymethyltransferase: SHMT1 (102168386), SHMT2 (102179919).
7. L-Serine + Glyoxylate <=> Hydroxypyruvate + Glycine (R00588, EC 2.6.1.45). Catalysed by alanine-glyoxylate transaminase / serine-glyoxylate transaminase / serine-pyruvate transaminase: AGXT.
8. Hydroxypyruvate => D-Glycerate. D-Glycerate + NAD+ <=> Hydroxypyruvate + NADH + H+ (R01388, EC 1.1.1.81). Catalysed by glyoxylate/hydroxypyruvate reductase: GRHPR (102183324). Alternatively: D-Glycerate + NADP+ <=> Hydroxypyruvate + NADPH + H+ (R01392, EC 1.1.1.79, 1.1.1.81). Catalysed by glyoxylate/hydroxypyruvate reductase: GRHPR.
9. D-Glycerate => 3-Phospho-D-glycerate. Reaction R01514. No gene is listed for this step.
10. From the product of step 7: Glycine => Ammonia. Glycine + Tetrahydrofolate + NAD+ <=> 5,10-Methylenetetrahydrofolate + Ammonia + CO2 + NADH + H+ (R01221, EC 1.4.1.27). Catalysed by glycine cleavage system P protein (glycine dehydrogenase): GLDC (102174205); dihydrolipoyl dehydrogenase: DLD (102176387); glycine cleavage system T protein (aminomethyltransferase): AMT (102180265); glycine cleavage system H protein: GCSH (102180872), 108634030.

[Reaction sequence 3 (genes listed for only part of it)]
1. Acetyl-CoA + Oxaloacetate <=> Citrate. Citrate + CoA <=> Acetyl-CoA + H2O + Oxaloacetate (R00351, EC 2.3.3.1). Catalysed by citrate synthase: CS (102168803).
2. Citrate <=> cis-Aconitate. Citrate <=> cis-Aconitate + H2O (R01325, EC 4.2.1.3). Catalysed by aconitate hydratase: ACO1 (102184057), ACO2 (102190495).
3. cis-Aconitate <=> Isocitrate. Isocitrate <=> cis-Aconitate + H2O (R01900, EC 4.2.1.3). Catalysed by aconitate hydratase: ACO1, ACO2.
4. Isocitrate => Glyoxylate. Reaction R00479. No gene is listed for this step.
5. Acetyl-CoA + Glyoxylate => (S)-Malate. Reaction R00472 or R00473 then R10612. No gene is listed for this step.
6. (S)-Malate <=> Oxaloacetate. (S)-Malate + NAD+ <=> Oxaloacetate + NADH + H+ (R00342, EC 1.1.1.37). Catalysed by malate dehydrogenase: MDH1 (102176699); malate dehydrogenase: MDH2 (102174799).

[Further reactions]
  Acetyl-CoA => Acetoacetyl-CoA. 2 Acetyl-CoA <=> CoA + Acetoacetyl-CoA (R00238, EC 2.3.1.9). Catalysed by acetyl-CoA C-acetyltransferase: ACAT2 (102171980), ACAT1 (102172372), 102181796.
  (2S)-Ethylmalonyl-CoA <=> (2R)-Ethylmalonyl-CoA (R09979, EC 5.1.99.1). Catalysed by methylmalonyl-CoA/ethylmalonyl-CoA epimerase: MCEE.
  Glycolate <=> Glyoxylate. Glycolate + NADP+ <=> Glyoxylate + NADPH + H+ (R00465, EC 1.1.1.79). Catalysed by glyoxylate/hydroxypyruvate reductase: GRHPR.
  L-Glutamate => L-Glutamine. ATP + L-Glutamate + Ammonia <=> ADP + Orthophosphate + L-Glutamine (R00253, EC 6.3.1.2). Catalysed by glutamine synthetase: GLUL (102191069).
  Hydroxypyruvate <=> 2-Hydroxy-3-oxopropanoate (R01394, EC 5.3.1.22). Catalysed by hydroxypyruvate isomerase: HYI (102180992).
  D-Glycerate => 2-Phospho-D-glycerate. D-Glycerate + ATP <=> 2-Phospho-D-glycerate + ADP (R08572, EC 2.7.1.165). Catalysed by glycerate 2-kinase: GLYCTK (102183921).
  Acetate => Acetyl-CoA. ATP + Acetate + CoA <=> AMP + Diphosphate + Acetyl-CoA (R00235, EC 6.2.1.1). Catalysed by acetyl-CoA synthetase: ACSS2 (102169772), ACSS1 (102185099).
  4-Hydroxy-2-oxoglutarate <=> Pyruvate + Glyoxylate (R00470, EC 4.1.3.16). Catalysed by 4-hydroxy-2-oxoglutarate aldolase: HOGA1 (102173994).
  N-Formylderivatives => Formate. L-Formylkynurenine + H2O <=> Formate + L-Kynurenine (R01959, EC 3.5.1.9). Catalysed by arylformamidase: AFMID (102180346).

This pathway is Glyoxylate and dicarboxylate metabolism - Capra hircus (goat).
KEGG pathway chx00630
Class: Metabolism > Carbohydrate metabolism

[Modules complete in this genome]
  Propanoyl-CoA metabolism, propanoyl-CoA => succinyl-CoA (M00741)
  Glycine cleavage system (M00621)
